# Acarbose and validamycin biosynthesis - Aquabacter sp. L1I39
KEGG pathway aqi00525
Organism: Aquabacter sp. L1I39 (Prokaryotes > Bacteria > Alphaproteobacteria > Aquabacter)
Projected from a reference pathway through KEGG orthologs, so not all of it need apply to this organism.
Class: Metabolism > Biosynthesis of other secondary metabolites

## Reactions
- D-Glucose 1-phosphate => dTDP-glucose. dTTP + D-Glucose 1-phosphate <=> Diphosphate + dTDP-glucose (R02328, EC 2.7.7.24). Catalysed by glucose-1-phosphate thymidylyltransferase: rfbA (J5J86_08700).
- dTDP-glucose => dTDP-4-oxo-6-deoxy-D-glucose. dTDP-glucose <=> dTDP-4-oxo-6-deoxy-D-glucose + H2O (R06513, EC 4.2.1.46). Catalysed by dTDP-glucose 4,6-dehydratase: rfbB (J5J86_08690).
